Protein lipoylation via endogenous pathway in Cohnella lupini

Class: Protein modification. Proteins placed by automatic annotation (unreviewed entries).

Sub-pathway: protein N(6)-(lipoyl)lysine from octanoyl-[acyl-carrier-protein]
Step 1 of 2: lipoyl(octanoyl) transferase (EC 2.3.1.181). Genes: lipB (DFP95_10547, A0A3D9IJ96)
  octanoyl-[ACP] + L-lysyl-[protein] = N(6)-octanoyl-L-lysyl-[protein] + holo-[ACP] + H(+) [RHEA:17665]
